Pathway: DNA replication - Agrobacterium fabrum
KEGG pathway atu03030
Organism: Agrobacterium fabrum (Prokaryotes > Bacteria > Alphaproteobacteria > Agrobacterium)
Projected from a reference pathway through KEGG orthologs, so not all of it need apply to this organism.
Class: Genetic Information Processing > Replication and repair

[Genes]
* dnaQ (Atu0005): DNA polymerase III, epsilon chain [K02342; EC 2.7.7.7]
* Atu2077: DNA polymerase III [K02342; EC 2.7.7.7]
* Atu3090: polymerase epsilon subunit [K02342; EC 2.7.7.7]
* dnaE (Atu1292): DNA polymerase III, alpha chain [K02337; EC 2.7.7.7]
* Atu0096: DNA polymerase III [K02343; EC 2.7.7.7]
* holB (Atu1497): DNA polymerase III, delta prime subunit [K02341; EC 2.7.7.7]
* Atu2750: conserved hypothetical protein [K02340; EC 2.7.7.7]
* holC (Atu1111): DNA polymerase III subunit chi [K02339; EC 2.7.7.7]
* dnaN (Atu0301): DNA polymerase III, beta chain [K02338; EC 2.7.7.7]
* dnaC (Atu1084): replicative DNA helicase [K02314; EC 5.6.2.3]
* dnaG (Atu2168): DNA primase [K02316; EC 2.7.7.101]
* ssb (Atu1512): single-strand DNA binding protein [K03111]
* Atu0776: ribonuclease H [K03469; EC 3.1.26.4]
* rnhA (Atu3177): ribonuclease H [K03469; EC 3.1.26.4]
* rnhB (Atu0720): ribonuclease HII [K03470; EC 3.1.26.4]
* polA (Atu0110): DNA polymerase I [K02335; EC 2.7.7.7]
* Atu2082: DNA ligase [K01972; EC 6.5.1.2]
* Atu0840: ATP-dependent DNA ligase [K10747; EC 6.5.1.1, 6.5.1.6, 6.5.1.7]
